Path2Models BMID000000142467: alpha-Linolenic acid metabolism
Organism: Oryza sativa subsp. japonica
20 reactions and 29 genes.
The model assigns no subsystems; reactions are grouped by the KEGG pathway of their KEGG reaction, so a group may be only a fragment of its pathway. Arrows are two-way because the pipeline did not curate directions.

1. R07897, EC 4.2.1.17, 4.2.1.74
   H2O + OPC4-trans-2-enoyl-CoA <=> OPC4-3-hydroxyacyl-CoA  (intracellular)
   Genes: Os01t0348600_01 or Os02t0274100_01

2. R07898, EC 1.1.1.211, 1.1.1.35
   H(+) + NADH(2-) + OPC4-3-ketoacyl-CoA <=> OPC4-3-hydroxyacyl-CoA + NAD(+)  (intracellular)
   Genes: Os01t0348600_01 or Os02t0274100_01

3. R07894, EC 1.1.1.211, 1.1.1.35
   H(+) + NADH(2-) + OPC6-3-ketoacyl-CoA <=> OPC6-3-hydroxyacyl-CoA + NAD(+)  (intracellular)
   Genes: Os01t0348600_01 or Os02t0274100_01

4. R07893, EC 4.2.1.17, 4.2.1.74
   H2O + OPC6-trans-2-enoyl-CoA <=> OPC6-3-hydroxyacyl-CoA  (intracellular)
   Genes: Os01t0348600_01 or Os02t0274100_01

5. R07890, EC 1.1.1.211, 1.1.1.35
   H(+) + NADH(2-) + OPC8-3-ketoacyl-CoA <=> OPC8-3-hydroxyacyl-CoA + NAD(+)  (intracellular)
   Genes: Os01t0348600_01 or Os02t0274100_01

6. R07889, EC 4.2.1.17, 4.2.1.74
   H2O + OPC8-trans-2-enoyl-CoA <=> OPC8-3-hydroxyacyl-CoA  (intracellular)
   Genes: Os01t0348600_01 or Os02t0274100_01

7. R07896, EC 1.3.3.6
   FADH2 + OPC4-trans-2-enoyl-CoA <=> OPC4-CoA + FAD  (intracellular)
   Genes: Os01t0159400_01 or Os05t0163700_01 or Os06t0103500_01 or Os06t0346300_00 or Os06t0347100_01 or Os06t0354500_01 or Os11t0605500_01

8. R07895, EC 2.3.1.16
   CoA + OPC6-3-ketoacyl-CoA <=> acetyl-CoA(4-) + OPC4-CoA  (intracellular)
   Genes: Os02t0817700_02 or Os10t0457600_01

9. R07899, EC 2.3.1.16
   CoA + OPC4-3-ketoacyl-CoA <=> acetyl-CoA(4-) + jasmonoyl-CoA  (intracellular)
   Genes: Os02t0817700_02 or Os10t0457600_01

10. R07891, EC 2.3.1.16
   CoA + OPC8-3-ketoacyl-CoA <=> acetyl-CoA(4-) + OPC6-CoA  (intracellular)
   Genes: Os02t0817700_02 or Os10t0457600_01

11. R07892, EC 1.3.3.6
   FADH2 + OPC6-trans-2-enoyl-CoA <=> OPC6-CoA + FAD  (intracellular)
   Genes: Os01t0159400_01 or Os05t0163700_01 or Os06t0103500_01 or Os06t0346300_00 or Os06t0347100_01 or Os06t0354500_01 or Os11t0605500_01

12. (9Z,11E,15Z)-(13S)-hydroperoxyoctadeca-9,11,15-trienoate 12,13-hydro-lyase [(9Z,15Z)-(13S)-12,13-epoxyoctadeca-9,11,15-trienoate-forming], EC 4.2.1.92
   H2O + (9Z,13S,15Z)-12,13-epoxyoctadeca-9,11,15-trienoate <=> (9Z,11E,13S,15Z)-13-hydroperoxyoctadeca-9,11,15-trienoate  (intracellular)
   Genes: Os03t0767000_01

13. R07869, EC 1.13.11.12
   dioxygen + alpha-linolenate <=> (9Z,11E,13S,15Z)-13-hydroperoxyoctadeca-9,11,15-trienoate  (intracellular)
   Genes: Os02t0194700_01 or Os03t0179900_01 or Os04t0447100_01 or Os05t0304600_01 or Os08t0508800_01 or Os08t0509100_01 or Os12t0559200_01

14. 8-[(1R,2R)-3-oxo-2-{(Z)-pent-2-enyl}cyclopentyl]octanoate:NADP+ 4-oxidoreductase, EC 1.3.1.42
   H(+) + (15Z)-12-oxophyto-10,15-dienoate + NADPH <=> NADP(+) + OPC-8:0  (intracellular)
   Genes: Os02t0559400_01 or Os06t0215600_02 or Os06t0215900_01 or Os06t0216200_00 or Os08t0459600_01

15. R07887, EC 6.2.1.-
   diphosphate(3-) + AMP + OPC8-CoA <=> CoA + ATP + OPC-8:0  (intracellular)
   Genes: Os03t0132000_01

16. R07888, EC 1.3.3.6
   FADH2 + OPC8-trans-2-enoyl-CoA <=> OPC8-CoA + FAD  (intracellular)
   Genes: Os01t0159400_01 or Os05t0163700_01 or Os06t0103500_01 or Os06t0346300_00 or Os06t0347100_01 or Os06t0354500_01 or Os11t0605500_01

17. R07865, EC 4.2.1.92
   H2O + 9,10-EOT <=> (9S,10E,12Z,15Z)-9-hydroperoxyoctadeca-10,12,15-trienoate  (intracellular)
   Genes: Os03t0767000_01

18. R07864, EC 1.13.11.-, 1.13.11.12
   dioxygen + alpha-linolenate <=> (9S,10E,12Z,15Z)-9-hydroperoxyoctadeca-10,12,15-trienoate  (intracellular)
   Genes: Os02t0194700_01 or Os03t0179900_01 or Os04t0447100_01 or Os05t0304600_01 or Os08t0508800_01 or Os08t0509100_01 or Os12t0559200_01

19. R07859, EC 3.1.1.4
   alpha-linolenate + 1-acylglycerophosphocholine <=> a 1,2-diacyl-sn-glycero-3-phosphocholine + H2O  (intracellular)
   Genes: Os01t0762000_01 or Os03t0708000_01 or Os03t0810900_01 or Os11t0146600_00

20. R07860, EC 3.1.1.32
   2-acylglycerophosphocholine + alpha-linolenate <=> a 1,2-diacyl-sn-glycero-3-phosphocholine + H2O  (intracellular)
   Genes: Os11t0146600_00 or Os01t0762000_01 or Os03t0708000_01 or Os03t0810900_01